Sec pathway in Shimwellia blattae DSM 4481 NBRC 105725

Genome GCF_000262305.1 (Gammaproteobacteria); 8 of 9 orthologous groups present.

- SecA, Preprotein translocase subunit SecA (COG0653): EBL_RS15760 (WP_002464042.1, 901 aa)
- SecB, Preprotein translocase subunit SecB (COG1952): EBL_RS18820 (WP_002442625.1, 155 aa)
- SecE, Preprotein translocase subunit SecE (COG0690): EBL_RS18055 (WP_002445281.1, 127 aa)
- SecG, Protein translocase subunit SecG (COG1314): EBL_RS01970 (WP_002441992.1, 111 aa)
- SecY, Preprotein translocase subunit SecY (COG0201): EBL_RS01450 (WP_002445359.1, 443 aa)
- Srp, Signal recognition particle GTPase Srp/Ffh (COG0541): EBL_RS04550 (WP_002444302.1, 453 aa)
- FtsY, Signal recognition particle GTPase FtsY (COG0552): EBL_RS00880 (WP_002440583.1, 523 aa)
- YidC, Membrane protein insertase Oxa1/YidC/SpoIIIJ (COG0706): EBL_RS19440 (WP_002443730.1, 547 aa)
Not found in this genome: Oxa1 (COG1422)
